A6JSN0
Organism: Rattus norvegicus (translated from human by orthology)
Evidence: text mining, prediction, high-throughput screens or automatic expansion of pathway diagrams; not curated as such by hand
Identifier: A6JSN0

Text-mined or predicted regulation:
- Fos (Protein c-Fos) regulates transcription of A6JSN0 [ENCODE-proximal, PAZAR, DoRothEA confidence D; PMID 20139302]
- Transcription factors without a cited paper, each regulates transcription of A6JSN0: A0A8I5ZJF5, A6K2T4, Irf3, Tfdp1 [ReMap, DoRothEA confidence D]; A0A8I5ZMQ8, Ets1 [ENCODE-proximal, PAZAR, DoRothEA confidence D]; A6HTZ6, A6IBW0, A6J8V5, A6JIQ4, A6JMJ5, A6JNT8, A6KBX3, A6KID6, Atf3, Bclaf1, Bdp1, Brf2, E2f4, E2f6, Ep300, F7EYG9, Fosl1, Gata1, Gata2, Gtf2b, Gtf2f1, Irf1, Jun, Jund, Max, Mxi1, Myc, Nelfe, Nfe2, Nfya, Nfyb, Nr2c2, Nrf1, Nrif1, Rad21, Setdb1, Sin3a, Sirt6, Six5, Smc3, Sp1, Spi1, Taf1, Tal1, Tbp, Trim28, Usf2, Xrcc4, Zbtb7a, Zfp263 [ENCODE-proximal]; Egr1, Gata3, Tfap2c [PAZAR, DoRothEA confidence D]; Sp2 [ENCODE-proximal, ReMap, DoRothEA confidence D]